Sphingolipid metabolism in Musa acuminata subsp. malaccensis

Class: Lipid metabolism. Proteins placed by automatic annotation (unreviewed entries).

Member: serine C-palmitoyltransferase (EC 2.3.1.50). Genes: Ma03_g31210 (A0A804IIC7), Ma06_g07730 (A0A804JDR9), Ma06_g09640 (A0A804JEH0), Ma06_g17990 (A0A804JHI3), Ma07_g07010 (A0A804JT29), Ma07_g27590 (A0A804K0K5), Ma09_g29790 (A0A804KQ73), Ma10_g12210 (A0A804KVC2)
  L-serine + hexadecanoyl-CoA + H(+) = 3-oxosphinganine + CO2 + CoA [RHEA:14761]
Other members. Genes: Ma05_g27800 (A0A804J9A3), Ma08_g01150 (A0A804K1M5)
